# RNA biosynthesis > RNA polymerase II-dependent transcription > transcription termination > R-loop removal

Organism: Arabidopsis thaliana
Source: MapMan bin assignment (PLAZA 5.0)

RNA biosynthesis > RNA polymerase II-dependent transcription > transcription termination > R-loop removal > R-loop reader protein (ALBA1/2) (3):
- AT1G29250 (Alba DNA/RNA-binding protein)
- AT2G34160 (Alba DNA/RNA-binding protein)
- DAN1 (Alba DNA/RNA-binding protein)

RNA biosynthesis > RNA polymerase II-dependent transcription > transcription termination > R-loop removal > ribonuclease (RNH1) (3):
- AT3G01410 (Polynucleotidyl transferase, ribonuclease H-like superfamily protein)
- AT1G24090 (RNase H family protein)
- AT5G51080 (RNase H family protein)

RNA biosynthesis > RNA polymerase II-dependent transcription > transcription termination > R-loop removal > type-1A topoisomerase (TOP3b) (1):
AT2G32000

RNA biosynthesis > RNA polymerase II-dependent transcription > transcription termination > R-loop removal > plastidial DNA:RNA hybrid helicase (RHON1) (2):
- AT2G31150 (ATP binding / ATPase)
- RHON1 (Rho termination factor)

Identifier: 15.3.6.2
Parent bin: RNA biosynthesis > RNA polymerase II-dependent transcription > transcription termination
Child terms with annotated genes: RNA biosynthesis > RNA polymerase II-dependent transcription > transcription termination > R-loop removal > R-loop reader protein (ALBA1/2) (3); RNA biosynthesis > RNA polymerase II-dependent transcription > transcription termination > R-loop removal > ribonuclease (RNH1) (3); RNA biosynthesis > RNA polymerase II-dependent transcription > transcription termination > R-loop removal > type-1A topoisomerase (TOP3b) (1); RNA biosynthesis > RNA polymerase II-dependent transcription > transcription termination > R-loop removal > plastidial DNA:RNA hybrid helicase (RHON1) (2)
